Pathway: Carbapenem biosynthesis - Naumovozyma castellii
KEGG pathway ncs00332
Organism: Naumovozyma castellii (Eukaryotes > Fungi > Ascomycetes > Saccharomycetes)
Derived from the reference map by orthology, which does not show that the pathway is active here.
Class: Metabolism > Biosynthesis of other secondary metabolites

Carbapenems are broad-spectrum beta-lactam antibiotics, which are often considered as the antibiotics of last resort. A naturally occurring carbapenem, thienamycin, was first discovered in Streptomyces cattleya. This diagram shows how a simple carbapenem, carbapenem-3-carboxylate, is synthesized from malonyl-CoA and pyrroline-5-carboxylate. For structurally complex carbapenems, such as thienamycin, olivanic acid, epi-thienamycin and carbapenems of the OA-6129 group, uncertainty remains about the mechanism and timing for the inversion of the C-5 carbapenam bridgehead, the desaturation of the C-2/C-3 bond and the attachment of the C-2 and C-6 side chains.

Reactions
* L-Glutamate => L-Glutamyl 5-phosphate. ATP + L-Glutamate <=> ADP + L-Glutamyl 5-phosphate (R00239, EC 2.7.2.11). Catalysed by glutamate 5-kinase: NCAS0A01340 (NCAS_0A01340), NCAS0F02670 (NCAS_0F02670).
* L-Glutamyl 5-phosphate => L-Glutamate 5-semialdehyde. L-Glutamate 5-semialdehyde + Orthophosphate + NADP+ <=> L-Glutamyl 5-phosphate + NADPH + H+ (R03313, EC 1.2.1.41). Catalysed by glutamate-5-semialdehyde dehydrogenase: NCAS0I00390 (NCAS_0I00390).
